Sesquiterpenoid and triterpenoid biosynthesis in Frankia symbiont subsp. Datisca glomerata
Subsystem of Path2Models BMID000000141038, a genome-scale metabolic model of Frankia symbiont subsp. Datisca glomerata. It holds 2 reactions and 2 genes.
The model assigns no subsystems; reactions are grouped by the KEGG pathway of their KEGG reaction, so a group may be only a fragment of its pathway. Arrows are two-way because the pipeline did not curate directions.

1. squalene mutase (cyclizing), EC 5.4.99.17
   squalene <=> hop-22(29)-ene  (intracellular)
   Genes: FsymDg_1170 or MetaCyc_GHLT_1187_MONOMER

2. squalene mutase (cyclizing), EC 4.2.1.129, 5.4.99.17
   H2O + squalene <=> hopan-22-ol  (intracellular)
   Genes: FsymDg_1170

Genes: FsymDg_1170, MetaCyc_GHLT_1187_MONOMER